AGORA2 Streptococcus pasteurianus ATCC 43144: Inositol phosphate metabolism
Organism: Streptococcus pasteurianus ATCC 43144
3 reactions and 1 gene.

reaction | equation | compartment | EC | gene rule | PMID
MI1PP: Myo-Inositol 1-Phosphatase | H2O + 1D-myo-inositol 1-phosphate(2-) -> myo-inositol + phosphate | cytosol | 3.1.3.25 | SGPB_RS05320 | -
MI3PP: Myo-Inositol 3-Phosphatase | H2O + 1D-myo-inositol 3-phosphate(2-) -> myo-inositol + phosphate | cytosol | 3.1.3.25 | SGPB_RS05320 | -
MI4PP: Myo-Inositol 4-Phosphatase | H2O + 1D-myo-inositol 4-phosphate(2-) -> myo-inositol + phosphate | cytosol | 3.1.3.25 | SGPB_RS05320 | -